Organism: Syntrophotalea carbinolica DSM 2380, genome GCF_000012885.1 (Thermodesulfobacteriota); 9 of 18 orthologous groups of one pathway present.

- GpsA, Glycerol-3-phosphate dehydrogenase (COG0240; EC 1.1.1.94): PCAR_RS00595 (WP_011339652.1, 333 aa)
  (1) sn-glycerol 3-phosphate + NAD(+) = dihydroxyacetone phosphate + NADH + H(+). (2) sn-glycerol 3-phosphate + NADP(+) = dihydroxyacetone phosphate + NADPH + H(+)
- Idi, Isopentenyldiphosphate isomerase (COG1443; EC 5.3.3.2): PCAR_RS08410 (WP_011341228.1, 170 aa)
  isopentenyl diphosphate = dimethylallyl diphosphate
- Dxr, 1-deoxy-D-xylulose 5-phosphate reductoisomerase (COG0743; EC 1.1.1.267): PCAR_RS10580 (WP_011341661.1, 394 aa)
  2-C-methyl-D-erythritol 4-phosphate + NADP(+) = 1-deoxy-D-xylulose 5-phosphate + NADPH + H(+)
- IspA, Geranylgeranyl pyrophosphate synthase (COG0142; EC 2.5.1.10): PCAR_RS09290 (WP_011341402.1, 296 aa), PCAR_RS10925 (WP_011341731.1, 322 aa)
  isopentenyl diphosphate + (2E)-geranyl diphosphate = (2E,6E)-farnesyl diphosphate + diphosphate
- IspD, 2-C-methyl-D-erythritol 4-phosphate cytidylyltransferase (COG1211; EC 2.7.7.60): PCAR_RS01090 (WP_011339755.1, 233 aa)
  2-C-methyl-D-erythritol 4-phosphate + CTP + H(+) = 4-CDP-2-C-methyl-D-erythritol + diphosphate
- IspE, 4-diphosphocytidyl-2-C-methyl-D-erythritol 2-phosphate synthase (COG1947; EC 2.7.1.148): PCAR_RS11050 (WP_011341756.1, 280 aa)
  4-CDP-2-C-methyl-D-erythritol + ATP = 4-CDP-2-C-methyl-D-erythritol 2-phosphate + ADP + H(+)
- IspF, 2-C-methyl-D-erythritol 2,4-cyclodiphosphate synthase (COG0245; EC 4.6.1.12): PCAR_RS01085 (WP_011339754.1, 164 aa)
  4-CDP-2-C-methyl-D-erythritol 2-phosphate = 2-C-methyl-D-erythritol 2,4-cyclic diphosphate + CMP
- IspG, 4-hydroxy-3-methylbut-2-enyl diphosphate synthase IspG/GcpE (COG0821; EC 1.17.7.1;EC 1.17.7.3): PCAR_RS12960 (WP_011342130.1, 356 aa)
  (2E)-4-hydroxy-3-methylbut-2-enyl diphosphate + 2 oxidized [2Fe-2S]-[ferredoxin] + H2O = 2-C-methyl-D-erythritol 2,4-cyclic diphosphate + 2 reduced [2Fe-2S]-[ferredoxin] + H(+); (2E)-4-hydroxy-3-methylbut-2-enyl diphosphate + oxidized [flavodoxin] + H2O + 2 H(+) = 2-C-methyl-D-erythritol 2,4-cyclic diphosphate + reduced [flavodoxin]
- IspH, 4-Hydroxy-3-methylbut-2-enyl diphosphate reductase IspH (COG0761; EC 1.17.7.4): PCAR_RS10420 (WP_011341628.1, 279 aa)
  (1) isopentenyl diphosphate + 2 oxidized [2Fe-2S]-[ferredoxin] + H2O = (2E)-4-hydroxy-3-methylbut-2-enyl diphosphate + 2 reduced [2Fe-2S]-[ferredoxin] + 2 H(+). (2) dimethylallyl diphosphate + 2 oxidized [2Fe-2S]-[ferredoxin] + H2O = (2E)-4-hydroxy-3-methylbut-2-enyl diphosphate + 2 reduced [2Fe-2S]-[ferredoxin] + 2 H(+)
Not found in this genome: GlpA (COG0578), DAK1 (COG2376), GldA (COG0371), PksG (COG3425), HMG1 (COG1257), ERG12 (COG1577), ERG8 (COG3890), MVD1 (COG3407), LldD (COG1304)

Pathway or system: Isoprenoid biosynthesis.
